One subsystem of 1288410.14 (emmamglass/ProbioticsAndWomensHealth), a genome-scale metabolic model of Pseudomonas guariconensis: 4 reactions and 9 genes.
The model file names no subsystems; reactions are grouped by the subsystem or pathway that their identifiers have in BiGG, VMH, KEGG or MetaCyc, so a group may be only a fragment of its pathway.
Identifiers like ppu:PP_5258 are KEGG genes, often of other species, which seem to stand in for this genome's matching genes.

- Glucurone + 2 H2O + NAD <-> D-Glucarate + NADH + 3 H+ in the cytosol. D-Glucuronolactone:NAD+ oxidoreductase (EC 1.2.1.3), encoded by ppu:PP_5258 or cnc:CNE_BB1p05400 or ctt:CtCNB1_3907 or ppj:RK21_01450 or bxe:Bxe_A0172.
- L-Gulonolactone + H2O <-> Gulonate + H+ in the cytosol. L-Gulono-1,4-lactone lactonohydrolase (EC 3.1.1.17, 3.1.1.25), encoded by pcg:AXG94_02725.
- L-Galactose + NAD <-> L-Galactono-1,4-lactone + NADH + H+ in the cytosol. L-Galactose:Nad+ 1-Oxidoreductase (EC 1.1.1.122, 1.1.1.316), encoded by hadh:FRZ61_39140 or pcz:PCL1606_25930.
- L-Ascorbate 6-phosphate + H2O <-> 3-keto-L-gulonate-6-phosphate in the cytosol. L-ascorbate 6-phosphate lactonase (EC 3.1.1.-), encoded by saci:Sinac_5692.

Subsystem: Ascorbate and aldarate metabolism